L-serine biosynthesis I

Organism: Marchantia polymorpha
Source: MpolymorphaCyc enzyme list, placed on PMN pathways by enzyme name (computationally predicted pathway/genome database)

Identifier: SERSYN-PWY
Pathway class: L-serine Biosynthesis
Linked pathways: 3-phospho-D-glycerate -> glycolysis I (from glucose 6-phosphate); L-serine -> L-tryptophan biosynthesis -> glycine biosynthesis I -> L-cysteine biosynthesis I; 3-phospho-D-glycerate -> Glycolysis
Evidence in the reference record: experimental

Summary (from the reference record of this pathway):
Serine biosynthesis in plants proceeds by two pathways, the so called phosphorylated pathway and the glycolate pathway. In the phosphorylated pathway (depicted here), serine is derived from 3-phosphoglycerate, an intermediate of glycolysis. This pathway also operates in bacteria, yeast, and animals. In the glycolate pathway, which is part of photorespiration (photorespiration), serine is derived from glycolate via glycine. The glycolate pathway dominates in the photosynthetic tissues. Most of the serine produced in this pathway continues with the photorespiration pathway and is returned to Calvin cycle via hydroxypyruvate and glycerate. The phosphorylated pathway is thought to contribute to serine biosynthesis in the dark and in non-photosynthetic tissues. Genes of the phosphorylated pathway are upregulated by high salinity, flood and cold. It indicates that the phosphorylated pathway is also important in supplying serine under environmental stresses.

Reaction steps:
1. 3-phospho-D-glycerate + NAD+ <=> H+ + 3-phosphooxypyruvate + NADH (EC 1.1.1.95; PGLYCDEHYDROG-RXN)
   enzyme: D-3-phosphoglycerate dehydrogenase, encoded by Mapoly0015s0127, Mapoly0030s0029
2. L-glutamate + 3-phosphooxypyruvate <=> O-phospho-L-serine + 2-oxoglutarate (EC 2.6.1.52; PSERTRANSAM-RXN)
   enzyme: 3-phosphoserine aminotransferase, encoded by Mapoly0033s0118
3. O-phospho-L-serine + H2O => L-serine + phosphate (EC 3.1.3.3; RXN0-5114; location: periplasm (sensu Gram-negative Bacteria), cytosol)
   no enzyme is linked to this step in the database

Genes (3): Mapoly0015s0127, Mapoly0030s0029, Mapoly0033s0118
